palmitate biosynthesis III

Organism: Theobroma cacao
Source: CocoaCyc enzyme list, placed on PMN pathways by enzyme name (computationally predicted pathway/genome database)

Identifier: PWY-8279
Pathway class: Palmitate Biosynthesis
Linked pathways: an acetoacetyl-[acp] -> fatty acid biosynthesis initiation I
Evidence in the reference record: computational

Reactions in order:
1. an acetoacetyl-[acp] + NADPH + H+ => a (3R)-3-hydroxybutanoyl-[acp] + NADP+ (EC 1.1.1.100; RXN-9514)
   no enzyme is linked to this step in the database
2. a (3R)-3-hydroxybutanoyl-[acp] => H2O + a (2E)-but-2-enoyl-[acp] (EC 4.2.1.59; 4.2.1.58-RXN)
   no enzyme is linked to this step in the database
3. a (2E)-but-2-enoyl-[acp] + NADPH + H+ => a butanoyl-[acp] + NADP+ (EC 1.3.1.39, 1.3.1.10; RXN-9515)
   no enzyme is linked to this step in the database
4. a butanoyl-[acp] + a malonyl-[acp] + H+ => a 3-oxohexanoyl-[acp] + CO2 + a soluble [acyl-carrier protein] (EC 2.3.1.179, 2.3.1.41; RXN-9516)
   no enzyme is linked to this step in the database
5. a 3-oxohexanoyl-[acp] + NADPH + H+ => a (3R)-3-hydroxyhexanoyl-[acp] + NADP+ (EC 1.1.1.100; RXN-9518)
   no enzyme is linked to this step in the database
6. a (3R)-3-hydroxyhexanoyl-[acp] => a (2E)-hex-2-enoyl-[acp] + H2O (EC 4.2.1.59; RXN-9520)
   no enzyme is linked to this step in the database
7. a (2E)-hex-2-enoyl-[acp] + NADPH + H+ => a hexanoyl-[acp] + NADP+ (EC 1.3.1.39, 1.3.1.10; RXN-9521)
   no enzyme is linked to this step in the database
8. a hexanoyl-[acp] + a malonyl-[acp] + H+ => a 3-oxooctanoyl-[acp] + CO2 + a soluble [acyl-carrier protein] (EC 2.3.1.179, 2.3.1.41; RXN-9523)
   no enzyme is linked to this step in the database
9. a 3-oxooctanoyl-[acp] + NADPH + H+ => a (3R)-3-hydroxyoctanoyl-[acp] + NADP+ (EC 1.1.1.100; RXN-9524)
   no enzyme is linked to this step in the database
10. a (3R)-3-hydroxyoctanoyl-[acp] => a (2E)-oct-2-enoyl-[acp] + H2O (EC 4.2.1.59; 4.2.1.59-RXN)
   no enzyme is linked to this step in the database
11. a (2E)-oct-2-enoyl-[acp] + NADPH + H+ => an octanoyl-[acp] + NADP+ (EC 1.3.1.39, 1.3.1.10; RXN-9526)
   no enzyme is linked to this step in the database
12. an octanoyl-[acp] + a malonyl-[acp] + H+ => a 3-oxodecanoyl-[acp] + CO2 + a soluble [acyl-carrier protein] (EC 2.3.1.179, 2.3.1.41; RXN-9527)
   no enzyme is linked to this step in the database
13. a 3-oxodecanoyl-[acp] + NADPH + H+ => a (3R)-3-hydroxydecanoyl-[acp] + NADP+ (EC 1.1.1.100; RXN-9528)
   no enzyme is linked to this step in the database
14. a (3R)-3-hydroxydecanoyl-[acp] => a (2E)-dec-2-enoyl-[acp] + H2O (EC 4.2.1.59; RXN-9655)
   no enzyme is linked to this step in the database
15. a (2E)-dec-2-enoyl-[acp] + NADPH + H+ => a decanoyl-[acp] + NADP+ (EC 1.3.1.104, 1.3.1.10, 1.3.1.39; RXN-9530)
   no enzyme is linked to this step in the database
16. a decanoyl-[acp] + a malonyl-[acp] + H+ => a 3-oxododecanoyl-[acp] + CO2 + a soluble [acyl-carrier protein] (EC 2.3.1.179, 2.3.1.41; RXN-9531)
   no enzyme is linked to this step in the database
17. a 3-oxododecanoyl-[acp] + NADPH + H+ => a (3R)-3-hydroxydodecanoyl-[acp] + NADP+ (EC 1.1.1.100; RXN-9532)
   no enzyme is linked to this step in the database
18. a (3R)-3-hydroxydodecanoyl-[acp] => a (2E)-dodec-2-enoyl-[acp] + H2O (EC 4.2.1.59; RXN-9533)
   no enzyme is linked to this step in the database
19. a (2E)-dodec-2-enoyl-[acp] + NADPH + H+ => a dodecanoyl-[acp] + NADP+ (EC 1.3.1.104, 1.3.1.10, 1.3.1.39; RXN-9534)
   no enzyme is linked to this step in the database
20. a dodecanoyl-[acp] + a malonyl-[acp] + H+ => a 3-oxotetradecanoyl-[acp] + CO2 + a soluble [acyl-carrier protein] (EC 2.3.1.41, 2.3.1.179; RXN-9535)
   no enzyme is linked to this step in the database
21. a 3-oxotetradecanoyl-[acp] + NADPH + H+ => a (3R)-3-hydroxytetradecanoyl-[acp] + NADP+ (EC 1.1.1.100; RXN-9536)
   no enzyme is linked to this step in the database
22. a (3R)-3-hydroxytetradecanoyl-[acp] => a (2E)-tetradec-2-enoyl-[acp] + H2O (EC 4.2.1.59; RXN-9537)
   no enzyme is linked to this step in the database
23. a (2E)-tetradec-2-enoyl-[acp] + NADPH + H+ => a myristoyl-[acp] + NADP+ (EC 1.3.1.104, 1.3.1.10, 1.3.1.39; RXN-9538)
   no enzyme is linked to this step in the database
24. a myristoyl-[acp] + a malonyl-[acp] + H+ => a 3-oxohexadecanoyl-[acp] + CO2 + a soluble [acyl-carrier protein] (EC 2.3.1.179, 2.3.1.41; RXN-9539)
   no enzyme is linked to this step in the database
25. a 3-oxohexadecanoyl-[acp] + NADPH + H+ => a (3R)-3-hydroxyhexadecanoyl-[acp] + NADP+ (EC 1.1.1.100; RXN-9540)
   no enzyme is linked to this step in the database
26. a (3R)-3-hydroxyhexadecanoyl-[acp] => H2O + a (2E)-hexadec-2-enoyl-[acp] (EC 4.2.1.59; 4.2.1.61-RXN)
   no enzyme is linked to this step in the database
27. a (2E)-hexadec-2-enoyl-[acp] + NADPH + H+ => a palmitoyl-[acp] + NADP+ (EC 1.3.1.104, 1.3.1.10, 1.3.1.39; RXN-9542)
   no enzyme is linked to this step in the database
28. a palmitoyl-[acp] + H2O => palmitate + a soluble [acyl-carrier protein] + H+ (EC 3.1.2.14; RXN-9549)
   no enzyme is linked to this step in the database
29. palmitate + coenzyme A + ATP => palmitoyl-CoA + diphosphate + AMP (EC 6.2.1.3; RXN-9623)
   enzyme: palmitate-CoA ligase, encoded by Thecc.01G318300, Thecc.02G029700, Thecc.03G297300, Thecc.05G302800, Thecc.01G198400, Thecc.04G227800, Thecc.08G124800

Genes (7): Thecc.01G318300, Thecc.02G029700, Thecc.03G297300, Thecc.05G302800, Thecc.01G198400, Thecc.04G227800, Thecc.08G124800
